glysoja_020621 targets
Glycine soja, PlantRegMap

Method: promoter motif matches that lie in conserved elements or pass the FunTFBS conservation filter

Targets with a functional binding site (FunTFBS) (87):
glysoja_047144, glysoja_028376, glysoja_021347, glysoja_049376, glysoja_000660, glysoja_003200, glysoja_010886, glysoja_019988, glysoja_027529, glysoja_014959, glysoja_022580, glysoja_014105, glysoja_029672, glysoja_046042, glysoja_032796, glysoja_014187, glysoja_045517, glysoja_028827, glysoja_009830, glysoja_014345, glysoja_020176, glysoja_020667, glysoja_010125, glysoja_006040, glysoja_047608,
glysoja_011052, glysoja_050083, glysoja_001191, glysoja_007809, glysoja_026770, glysoja_044058, glysoja_016734, glysoja_010899, glysoja_006716, glysoja_038000, glysoja_028120, glysoja_017956, glysoja_024702, glysoja_025949, glysoja_009378, glysoja_009857, glysoja_014045, glysoja_036965, glysoja_024559, glysoja_007785, glysoja_032665, glysoja_031824, glysoja_047854, glysoja_039543, glysoja_028558,
glysoja_024319, glysoja_008764, glysoja_032172, glysoja_038926, glysoja_026042, glysoja_011409, glysoja_004866, glysoja_011153, glysoja_049765, glysoja_024161, glysoja_047658, glysoja_004691, glysoja_009177, glysoja_049607, glysoja_038332, glysoja_037283, glysoja_003191, glysoja_028872, glysoja_021645, glysoja_001777, glysoja_009352, glysoja_021133, glysoja_023660, glysoja_036522, glysoja_034028,
glysoja_020171, glysoja_008326, glysoja_011285, glysoja_040280, glysoja_009995, glysoja_023814, glysoja_034349, glysoja_016593, glysoja_048574, glysoja_048354, glysoja_004406, glysoja_040990

Targets with a motif in a conserved element (355):
glysoja_000195 glysoja_000226 glysoja_000227 glysoja_000241 glysoja_000306 glysoja_000567 glysoja_000647 glysoja_001109 glysoja_001130 glysoja_001204 glysoja_001332 glysoja_001839 glysoja_001854 glysoja_001885 glysoja_002004 glysoja_002094 glysoja_002146 glysoja_002160 glysoja_002460 glysoja_002476 glysoja_002477 glysoja_002644 glysoja_003233 glysoja_003425 glysoja_003563
glysoja_003588 glysoja_003641 glysoja_003703 glysoja_003704 glysoja_003712 glysoja_003853 glysoja_003925 glysoja_003971 glysoja_004145 glysoja_004186 glysoja_004196 glysoja_004510 glysoja_004758 glysoja_004835 glysoja_004929 glysoja_004973 glysoja_005124 glysoja_005211 glysoja_005313 glysoja_005389 glysoja_005772 glysoja_005795 glysoja_005855 glysoja_005917 glysoja_006234
glysoja_006300 glysoja_006634 glysoja_007103 glysoja_007207 glysoja_007287 glysoja_007291 glysoja_007411 glysoja_007586 glysoja_007901 glysoja_007911 glysoja_008355 glysoja_008368 glysoja_008414 glysoja_008423 glysoja_008477 glysoja_008617 glysoja_008724 glysoja_008810 glysoja_008968 glysoja_009099 glysoja_009119 glysoja_009180 glysoja_009468 glysoja_009488 glysoja_009517
glysoja_009872 glysoja_010022 glysoja_010166 glysoja_010234 glysoja_010426 glysoja_011010 glysoja_011044 glysoja_011142 glysoja_011177 glysoja_011368 glysoja_011572 glysoja_011699 glysoja_011790 glysoja_012066 glysoja_012222 glysoja_012363 glysoja_012417 glysoja_012505 glysoja_012527 glysoja_012544 glysoja_012588 glysoja_012748 glysoja_012943 glysoja_012944 glysoja_012945
glysoja_013042 glysoja_013107 glysoja_013161 glysoja_013390 glysoja_013422 glysoja_013448 glysoja_013501 glysoja_013577 glysoja_013816 glysoja_013831 glysoja_013944 glysoja_014085 glysoja_014153 glysoja_014177 glysoja_014304 glysoja_014321 glysoja_014366 glysoja_014700 glysoja_014718 glysoja_014755 glysoja_015198 glysoja_015322 glysoja_015347 glysoja_015434 glysoja_015960
glysoja_015967 glysoja_016094 glysoja_016099 glysoja_016117 glysoja_016316 glysoja_016840 glysoja_016885 glysoja_017324 glysoja_017422 glysoja_017912 glysoja_017913 glysoja_017916 glysoja_018117 glysoja_018227 glysoja_018448 glysoja_018451 glysoja_018504 glysoja_018505 glysoja_019109 glysoja_019142 glysoja_019404 glysoja_019509 glysoja_019514 glysoja_019604 glysoja_019634
glysoja_019723 glysoja_019937 glysoja_019974 glysoja_020197 glysoja_020252 glysoja_020328 glysoja_020347 glysoja_020499 glysoja_020571 glysoja_020621 glysoja_020628 glysoja_020653 glysoja_020861 glysoja_021122 glysoja_021196 glysoja_021246 glysoja_021664 glysoja_022298 glysoja_022441 glysoja_022579 glysoja_022585 glysoja_022676 glysoja_022934 glysoja_023000 glysoja_023006
glysoja_023052 glysoja_023290 glysoja_023391 glysoja_023438 glysoja_023626 glysoja_023958 glysoja_024151 glysoja_024308 glysoja_024371 glysoja_024752 glysoja_024974 glysoja_025473 glysoja_025474 glysoja_025997 glysoja_026004 glysoja_026041 glysoja_026111 glysoja_026266 glysoja_026282 glysoja_026380 glysoja_026537 glysoja_027066 glysoja_027147 glysoja_027410 glysoja_027423
glysoja_027588 glysoja_027603 glysoja_027671 glysoja_027824 glysoja_027848 glysoja_027890 glysoja_027958 glysoja_028159 glysoja_028280 glysoja_028451 glysoja_028516 glysoja_028537 glysoja_028681 glysoja_028736 glysoja_028866 glysoja_028971 glysoja_028978 glysoja_028994 glysoja_029019 glysoja_029160 glysoja_029436 glysoja_029713 glysoja_029717 glysoja_029744 glysoja_029935
glysoja_029979 glysoja_030060 glysoja_030277 glysoja_030426 glysoja_030459 glysoja_030492 glysoja_031029 glysoja_031133 glysoja_031569 glysoja_032199 glysoja_032422 glysoja_032445 glysoja_032547 glysoja_032601 glysoja_032654 glysoja_033023 glysoja_033101 glysoja_033222 glysoja_033227 glysoja_033329 glysoja_033536 glysoja_033545 glysoja_033550 glysoja_033970 glysoja_034190
glysoja_034236 glysoja_034294 glysoja_034480 glysoja_034609 glysoja_034688 glysoja_034820 glysoja_034821 glysoja_034913 glysoja_035082 glysoja_035239 glysoja_035606 glysoja_035955 glysoja_035985 glysoja_036282 glysoja_036283 glysoja_036526 glysoja_036566 glysoja_036763 glysoja_036988 glysoja_036996 glysoja_037042 glysoja_037246 glysoja_037390 glysoja_037458 glysoja_037523
glysoja_037680 glysoja_037720 glysoja_037721 glysoja_037999 glysoja_038009 glysoja_038015 glysoja_038265 glysoja_038301 glysoja_038935 glysoja_039224 glysoja_039408 glysoja_039778 glysoja_039790 glysoja_039804 glysoja_039819 glysoja_039912 glysoja_040044 glysoja_040099 glysoja_040102 glysoja_040118 glysoja_040419 glysoja_040489 glysoja_040494 glysoja_040580 glysoja_040739
glysoja_040740 glysoja_040816 glysoja_040870 glysoja_040941 glysoja_041133 glysoja_041419 glysoja_041526 glysoja_041617 glysoja_042034 glysoja_042154 glysoja_042290 glysoja_042468 glysoja_042685 glysoja_042777 glysoja_043102 glysoja_043135 glysoja_043453 glysoja_043687 glysoja_043708 glysoja_043867 glysoja_044057 glysoja_044106 glysoja_044110 glysoja_044130 glysoja_044334
glysoja_044452 glysoja_044668 glysoja_044770 glysoja_044900 glysoja_044918 glysoja_045450 glysoja_045841 glysoja_046049 glysoja_046102 glysoja_046357 glysoja_046431 glysoja_046777 glysoja_046862 glysoja_046904 glysoja_047101 glysoja_047141 glysoja_047465 glysoja_047688 glysoja_048288 glysoja_048383 glysoja_048423 glysoja_048696 glysoja_048870 glysoja_049109 glysoja_049121
glysoja_049127 glysoja_049716 glysoja_050040 glysoja_050225 glysoja_050230
